L-serine biosynthesis in Segniliparus rotundus DSM 44985

Class: Amino-acid biosynthesis. Proteins placed by automatic annotation (unreviewed entries).

Sub-pathway: L-serine from 3-phospho-D-glycerate
Step 1 of 3: phosphoglycerate dehydrogenase (EC 1.1.1.95); 2-oxoglutarate reductase (EC 1.1.1.399). Genes: Srot_2054 (D6Z980)
  (2R)-3-phosphoglycerate + NAD(+) = 3-phosphooxypyruvate + NADH + H(+) [RHEA:12641]
  (R)-2-hydroxyglutarate + NAD(+) = 2-oxoglutarate + NADH + H(+) [RHEA:49612]
Step 2 of 3: phosphoserine transaminase (EC 2.6.1.52). Genes: serC (Srot_0180, D6ZAC7)
  O-phospho-L-serine + 2-oxoglutarate = 3-phosphooxypyruvate + L-glutamate [RHEA:14329]
  4-(phosphooxy)-L-threonine + 2-oxoglutarate = (R)-3-hydroxy-2-oxo-4-phosphooxybutanoate + L-glutamate [RHEA:16573]
Step 3 of 3: phosphoserine phosphatase (EC 3.1.3.3). Genes: Srot_1367 (D6Z7A1)
  O-phospho-D-serine + H2O = D-serine + phosphate [RHEA:24873]
  O-phospho-L-serine + H2O = L-serine + phosphate [RHEA:21208]
